# Phosphatidylinositol signaling system - Leishmania sp. Namibia
KEGG pathway lein04070
Organism: Leishmania sp. Namibia (Eukaryotes > Protists > Euglenozoa > Kinetoplasts)
Genes are placed on KEGG's reference pathway by orthology. The organism may not use every step.
Class: Environmental Information Processing > Signal transduction

## Reactions
- 1D-myo-Inositol 3-phosphate => myo-Inositol. 1D-myo-Inositol 3-phosphate + H2O <=> myo-Inositol + Orthophosphate (R01187, EC 3.1.3.25). Catalysed by myo-inositol-1(or 4)-monophosphatase: JIQ42_07401 (94190986).
- myo-Inositol + CDP-diacylglycerol => 1-Phosphatidyl-D-myo-inositol. CDP-diacylglycerol + myo-Inositol <=> CMP + 1-Phosphatidyl-D-myo-inositol (R01802, EC 2.7.8.11). Catalysed by CDP-diacylglycerol--inositol 3-phosphatidyltransferase: JIQ42_05178 (94188817).
- 1-Phosphatidyl-D-myo-inositol => 1,2-Diacyl-sn-glycerol + Inositol 1-phosphate. 1-Phosphatidyl-D-myo-inositol + H2O <=> Inositol 1-phosphate + 1,2-Diacyl-sn-glycerol (R03332, EC 3.1.4.11). Catalysed by phosphatidylinositol phospholipase C, delta: JIQ42_03582 (94187258).
- Inositol 1-phosphate => myo-Inositol. Inositol 1-phosphate + H2O <=> myo-Inositol + Orthophosphate (R01185, EC 3.1.3.25). Catalysed by myo-inositol-1(or 4)-monophosphatase: JIQ42_07401.
- 1,2-Diacyl-sn-glycerol => Phosphatidate. ATP + 1,2-Diacyl-sn-glycerol <=> ADP + Phosphatidate (R02240, EC 2.7.1.107). Catalysed by diacylglycerol kinase (ATP): JIQ42_01343 (94185086).
- Phosphatidate => CDP-diacylglycerol. CTP + Phosphatidate <=> Diphosphate + CDP-diacylglycerol (R01799, EC 2.7.7.41). Catalysed by phosphatidate cytidylyltransferase: JIQ42_05084 (94188729).
- 1-Phosphatidyl-D-myo-inositol => 1-Phosphatidyl-1D-myo-inositol 4-phosphate. ATP + 1-Phosphatidyl-D-myo-inositol <=> ADP + 1-Phosphatidyl-1D-myo-inositol 4-phosphate (R03361, EC 2.7.1.67). Catalysed by phosphatidylinositol 4-kinase A: JIQ42_03829 (94187498); phosphatidylinositol 4-kinase B: JIQ42_01692 (94185429).
- 1-Phosphatidyl-1D-myo-inositol 4-phosphate => 1-Phosphatidyl-D-myo-inositol 4,5-bisphosphate. ATP + 1-Phosphatidyl-1D-myo-inositol 4-phosphate <=> ADP + 1-Phosphatidyl-D-myo-inositol 4,5-bisphosphate (R03469, EC 2.7.1.68). Catalysed by 1-phosphatidylinositol-4-phosphate 5-kinase: JIQ42_01644 (94185381).
- 1-Phosphatidyl-D-myo-inositol 4,5-bisphosphate => D-myo-Inositol 1,4,5-trisphosphate + 1,2-Diacyl-sn-glycerol. 1-Phosphatidyl-D-myo-inositol 4,5-bisphosphate + H2O <=> D-myo-Inositol 1,4,5-trisphosphate + 1,2-Diacyl-sn-glycerol (R03435, EC 3.1.4.11). Catalysed by phosphatidylinositol phospholipase C, delta: JIQ42_03582.
- D-myo-Inositol 1,4,5-trisphosphate => 1D-myo-Inositol 1,4-bisphosphate. D-myo-Inositol 1,4,5-trisphosphate + H2O <=> 1D-myo-Inositol 1,4-bisphosphate + Orthophosphate (R03394, EC 3.1.3.56). Catalysed by inositol polyphosphate 5-phosphatase INPP5A: JIQ42_06759 (94190360).
- myo-Inositol 4-phosphate => myo-Inositol. myo-Inositol 4-phosphate + H2O <=> myo-Inositol + Orthophosphate (R01186, EC 3.1.3.25). Catalysed by myo-inositol-1(or 4)-monophosphatase: JIQ42_07401.
- 1D-myo-Inositol 1,3,4,5-tetrakisphosphate => 1D-myo-Inositol 1,3,4-trisphosphate. 1D-myo-Inositol 1,3,4,5-tetrakisphosphate + H2O <=> 1D-myo-Inositol 1,3,4-trisphosphate + Orthophosphate (R03430, EC 3.1.3.56). Catalysed by inositol polyphosphate 5-phosphatase INPP5A: JIQ42_06759.
- 1-Diphosinositol pentakisphosphate => 1D-myo-Inositol 1,5-bis(diphosphate) 2,3,4,6-tetrakisphosphate. ATP + 1-Diphosinositol pentakisphosphate <=> ADP + 1D-myo-Inositol 1,5-bis(diphosphate) 2,3,4,6-tetrakisphosphate (R10548, EC 2.7.4.21). Catalysed by inositol-hexakisphosphate 5-kinase: JIQ42_04268 (94187929).
- Phytic acid => 5-PP-InsP5. ATP + Phytic acid <=> ADP + 5-PP-InsP5 (R09087, EC 2.7.4.21). Catalysed by inositol-hexakisphosphate 5-kinase: JIQ42_04268.
- 1-Phosphatidyl-D-myo-inositol 4,5-bisphosphate => 1-Phosphatidyl-1D-myo-inositol 4-phosphate. 1-Phosphatidyl-D-myo-inositol 4,5-bisphosphate + H2O <=> 1-Phosphatidyl-1D-myo-inositol 4-phosphate + Orthophosphate (R04404, EC 3.1.3.36). Catalysed by inositol polyphosphate 5-phosphatase INPP5B/F: JIQ42_06481 (94190090).
- 1-Phosphatidyl-D-myo-inositol => 1-Phosphatidyl-1D-myo-inositol 3-phosphate. ATP + 1-Phosphatidyl-D-myo-inositol <=> ADP + 1-Phosphatidyl-1D-myo-inositol 3-phosphate (R03362, EC 2.7.1.137). Catalysed by phosphatidylinositol 3-kinase: JIQ42_04879 (94188527), JIQ42_05736 (94189358).
- 1-Phosphatidyl-D-myo-inositol 4,5-bisphosphate => Phosphatidylinositol-3,4,5-trisphosphate. ATP + 1-Phosphatidyl-D-myo-inositol 4,5-bisphosphate <=> ADP + Phosphatidylinositol-3,4,5-trisphosphate (R04545, EC 2.7.1.153). Catalysed by phosphatidylinositol-4,5-bisphosphate 3-kinase catalytic subunit alpha/beta/delta: JIQ42_04232 (94187895).
- Phosphatidylinositol-3,4,5-trisphosphate => 1-Phosphatidyl-1D-myo-inositol 3,4-bisphosphate. Phosphatidylinositol-3,4,5-trisphosphate + H2O <=> 1-Phosphatidyl-1D-myo-inositol 3,4-bisphosphate + Orthophosphate (R09827, EC 3.1.3.36). Catalysed by inositol polyphosphate 5-phosphatase INPP5B/F: JIQ42_06481.
- 1-Phosphatidyl-1D-myo-inositol 4-phosphate => 1,2-Diacyl-sn-glycerol + 1D-myo-Inositol 1,4-bisphosphate. 1-Phosphatidyl-1D-myo-inositol 4-phosphate + H2O <=> 1D-myo-Inositol 1,4-bisphosphate + 1,2-Diacyl-sn-glycerol (R10952, EC 3.1.4.11). Catalysed by phosphatidylinositol phospholipase C, delta: JIQ42_03582.

## Other genes on the map
- JIQ42_01193 (94184940): calmodulin [K02183]
- JIQ42_03037 (94186726): calmodulin [K02183]
- JIQ42_07517 (94191102): calmodulin [K02183]
